Pyruvate metabolism in unclassified Gemmiger (metagenomic species pangenome msp_1520)
Subsystem of Gut microbiome atlas model msp_1520, a genome-scale metabolic model of unclassified Gemmiger (metagenomic species pangenome msp_1520). It holds 8 reactions.
The model file names no subsystems; reactions are grouped by the subsystem or pathway that their identifiers have in BiGG, VMH, KEGG or MetaCyc, so a group may be only a fragment of its pathway.

reaction | equation | compartment | EC | gene rule | PMID
rxn00151: ATP:pyruvate,orthophosphate phosphotransferase | PPi + AMP + Phosphoenolpyruvate -> ATP + Phosphate + Pyruvate + H+ | cytosol | 2.7.9.1 | - | -
rxn00157: Acetyl-CoA:formate C-acetyltransferase | CoA + Pyruvate -> Acetyl-CoA + Formate | cytosol | 2.3.1.54 | - | -
rxn00159: (S)-Malate:NADP+ oxidoreductase(oxaloacetate-decarboxylating) | NAD + L-Malate <-> NADH + CO2 + Pyruvate | cytosol | 1.1.1.38, 1.1.1.39, 1.1.1.40, 4.1.1.3 | - | -
rxn00161: (S)-Malate:NADP+ oxidoreductase(oxaloacetate-decarboxylating) | NADP + L-Malate <-> NADPH + CO2 + Pyruvate | cytosol | 1.1.1.38, 1.1.1.39, 1.1.1.40, 4.1.1.3 | - | -
rxn00500: (R)-Lactate:NAD+ oxidoreductase | NADH + Pyruvate + H+ -> NAD + D-Lactate | cytosol | 1.1.1.28 | - | -
rxn00162: Oxaloacetate carboxy-lyase | Oxaloacetate + H+ -> CO2 + Pyruvate | cytosol | 4.1.1.3 | - | -
rxn01274: S-(2-Hydroxyacyl)glutathione hydrolase | H2O + (R)-S-Lactoylglutathione -> GSH + H+ + D-Lactate | cytosol | 3.1.2.6 | - | -
rxn01667: NTP:pyruvate O2-phosphotransferase | Phosphoenolpyruvate + NDP -> Pyruvate + NTP | cytosol | 2.7.1.40 | - | -